Pathway: Purine metabolism - Geoalkalibacter halelectricus
KEGG pathway ghc00230
Organism: Geoalkalibacter halelectricus (Prokaryotes > Bacteria > Thermodesulfobacteriota > Geoalkalibacter)
The steps and any description are KEGG's general ones. This genome's genes are matched to them by orthology.
Class: Metabolism > Nucleotide metabolism

## De novo purine biosynthesis, PRPP + glutamine => IMP (module M00048, complete in this genome)
1. 5-Phospho-alpha-D-ribose 1-diphosphate + L-Glutamine => 5-Phosphoribosylamine. 5-Phosphoribosylamine + Diphosphate + L-Glutamate <=> L-Glutamine + 5-Phospho-alpha-D-ribose 1-diphosphate + H2O (R01072, EC 2.4.2.14). Catalysed by amidophosphoribosyltransferase: purF (L9S41_04190).
2. 5-Phosphoribosylamine => 5'-Phosphoribosylglycinamide. ATP + 5-Phosphoribosylamine + Glycine <=> ADP + Orthophosphate + 5'-Phosphoribosylglycinamide (R04144, EC 6.3.4.13). Catalysed by phosphoribosylamine---glycine ligase: purD (L9S41_00530).
3. 5'-Phosphoribosylglycinamide => 5'-Phosphoribosyl-N-formylglycinamide. 10-Formyltetrahydrofolate + 5'-Phosphoribosylglycinamide <=> Tetrahydrofolate + 5'-Phosphoribosyl-N-formylglycinamide (R04325, EC 2.1.2.2). Catalysed by phosphoribosylglycinamide formyltransferase 1: purN (L9S41_12240).
4. 5'-Phosphoribosyl-N-formylglycinamide => 2-(Formamido)-N1-(5'-phosphoribosyl)acetamidine. ATP + 5'-Phosphoribosyl-N-formylglycinamide + L-Glutamine + H2O <=> ADP + Orthophosphate + 2-(Formamido)-N1-(5'-phosphoribosyl)acetamidine + L-Glutamate (R04463, EC 6.3.5.3). Catalysed by phosphoribosylformylglycinamidine synthase subunit PurQ / glutaminase: L9S41_04195; phosphoribosylformylglycinamidine synthase subunit PurSL: L9S41_04200.
5. 2-(Formamido)-N1-(5'-phosphoribosyl)acetamidine => Aminoimidazole ribotide. ATP + 2-(Formamido)-N1-(5'-phosphoribosyl)acetamidine <=> ADP + Orthophosphate + Aminoimidazole ribotide (R04208, EC 6.3.3.1). Catalysed by phosphoribosylformylglycinamidine cyclo-ligase: purM (L9S41_12245).
6. Aminoimidazole ribotide => 5-Carboxyamino-1-(5-phospho-D-ribosyl)imidazole. ATP + Aminoimidazole ribotide + HCO3- <=> ADP + Orthophosphate + 5-Carboxyamino-1-(5-phospho-D-ribosyl)imidazole (R07404, EC 6.3.4.18). Catalysed by 5-(carboxyamino)imidazole ribonucleotide synthase: L9S41_06915.
7. 5-Carboxyamino-1-(5-phospho-D-ribosyl)imidazole <=> 1-(5-Phospho-D-ribosyl)-5-amino-4-imidazolecarboxylate (R07405, EC 5.4.99.18). Catalysed by 5-(carboxyamino)imidazole ribonucleotide mutase: purE (L9S41_06920).
8. 1-(5-Phospho-D-ribosyl)-5-amino-4-imidazolecarboxylate <=> 1-(5'-Phosphoribosyl)-5-amino-4-(N-succinocarboxamide)-imidazole. ATP + 1-(5-Phospho-D-ribosyl)-5-amino-4-imidazolecarboxylate + L-Aspartate <=> ADP + Orthophosphate + 1-(5'-Phosphoribosyl)-5-amino-4-(N-succinocarboxamide)-imidazole (R04591, EC 6.3.2.6). Catalysed by phosphoribosylaminoimidazole-succinocarboxamide synthase: L9S41_08000.
9. 1-(5'-Phosphoribosyl)-5-amino-4-(N-succinocarboxamide)-imidazole <=> 1-(5'-Phosphoribosyl)-5-amino-4-imidazolecarboxamide. 1-(5'-Phosphoribosyl)-5-amino-4-(N-succinocarboxamide)-imidazole <=> Fumarate + 1-(5'-Phosphoribosyl)-5-amino-4-imidazolecarboxamide (R04559, EC 4.3.2.2). Catalysed by adenylosuccinate lyase: purB (L9S41_04205).
10. 1-(5'-Phosphoribosyl)-5-amino-4-imidazolecarboxamide => 1-(5'-Phosphoribosyl)-5-formamido-4-imidazolecarboxamide. 10-Formyltetrahydrofolate + 1-(5'-Phosphoribosyl)-5-amino-4-imidazolecarboxamide <=> Tetrahydrofolate + 1-(5'-Phosphoribosyl)-5-formamido-4-imidazolecarboxamide (R04560, EC 2.1.2.3). Catalysed by phosphoribosylaminoimidazolecarboxamide formyltransferase / IMP cyclohydrolase: purH (L9S41_00535).
11. 1-(5'-Phosphoribosyl)-5-formamido-4-imidazolecarboxamide <=> IMP. IMP + H2O <=> 1-(5'-Phosphoribosyl)-5-formamido-4-imidazolecarboxamide (R01127, EC 3.5.4.10). Catalysed by phosphoribosylaminoimidazolecarboxamide formyltransferase / IMP cyclohydrolase: purH.

## Guanine ribonucleotide biosynthesis, IMP => GDP,GTP (module M00050, complete in this genome)
1. IMP => Xanthosine 5'-phosphate. IMP + NAD+ + H2O <=> Xanthosine 5'-phosphate + NADH + H+ (R01130, EC 1.1.1.205). Catalysed by IMP dehydrogenase: guaB (L9S41_10415).
2. Xanthosine 5'-phosphate => GMP. ATP + Xanthosine 5'-phosphate + Ammonia <=> AMP + Diphosphate + GMP (R01230, EC 6.3.5.2). Catalysed by GMP synthase (glutamine-hydrolysing): guaA (L9S41_10420). Alternatively: ATP + Xanthosine 5'-phosphate + L-Glutamine + H2O <=> AMP + Diphosphate + GMP + L-Glutamate (R01231, EC 6.3.5.2). Catalysed by GMP synthase (glutamine-hydrolysing): guaA.
3. GMP <=> GDP. ATP + GMP <=> ADP + GDP (R00332, EC 2.7.4.8). Catalysed by guanylate kinase: gmk (L9S41_12210).
4. GDP <=> GTP. ATP + GDP <=> ADP + GTP (R00330, EC 2.7.4.6). Catalysed by nucleoside-diphosphate kinase: ndk (L9S41_06550).

## Adenine ribonucleotide biosynthesis, IMP => ADP,ATP (module M00049, complete in this genome)
1. IMP => N6-(1,2-Dicarboxyethyl)-AMP. GTP + IMP + L-Aspartate <=> GDP + Orthophosphate + N6-(1,2-Dicarboxyethyl)-AMP (R01135, EC 6.3.4.4). Catalysed by adenylosuccinate synthase: L9S41_01100.
2. N6-(1,2-Dicarboxyethyl)-AMP => AMP. N6-(1,2-Dicarboxyethyl)-AMP <=> Fumarate + AMP (R01083, EC 4.3.2.2). Catalysed by adenylosuccinate lyase: purB.
3. AMP <=> ADP. ATP + AMP <=> 2 ADP (R00127, EC 2.7.4.3). Catalysed by adenylate kinase: L9S41_15040.
4. ADP <=> ATP. ATP + NDP <=> ADP + Nucleoside triphosphate (R00331, EC 2.7.4.6). Catalysed by nucleoside-diphosphate kinase: ndk.

## Deoxyribonucleotide biosynthesis, ADP/GDP/CDP/UDP => dATP/dGTP/dCTP/dUTP (module M00053, partly present)
1. ADP => dADP. dADP + Thioredoxin disulfide + H2O <=> Thioredoxin + ADP (R02017, EC 1.17.4.1). Catalysed by ribonucleoside-diphosphate reductase alpha chain: L9S41_12810.
2. dADP <=> dATP. ATP + dADP <=> ADP + dATP (R01137, EC 2.7.4.6). Catalysed by nucleoside-diphosphate kinase: ndk.
3. New starting compound: GDP => dGDP. dGDP + Thioredoxin disulfide + H2O <=> GDP + Thioredoxin (R02019, EC 1.17.4.1). Catalysed by ribonucleoside-diphosphate reductase alpha chain: L9S41_12810.
4. dGDP <=> dGTP. ATP + dGDP <=> ADP + dGTP (R01857, EC 2.7.4.6). Catalysed by nucleoside-diphosphate kinase: ndk.
5. New starting compound: CDP => dCDP. dCDP + Thioredoxin disulfide + H2O <=> Thioredoxin + CDP (R02024, EC 1.17.4.1). Catalysed by ribonucleoside-diphosphate reductase alpha chain: L9S41_12810.
6. dCDP => dCTP. ATP + dCDP <=> ADP + dCTP (R02326, EC 2.7.4.6). Catalysed by nucleoside-diphosphate kinase: ndk.
7. New starting compound: UDP => dUDP. dUDP + Thioredoxin disulfide + H2O <=> Thioredoxin + UDP (R02018, EC 1.17.4.1). Catalysed by ribonucleoside-diphosphate reductase alpha chain: L9S41_12810.
8. dUDP => dUTP. ATP + dUDP <=> ADP + dUTP (R02331, EC 2.7.4.6). Catalysed by nucleoside-diphosphate kinase: ndk.

## Adenine ribonucleotide degradation, AMP => Urate (module M00958, partly present)
1. AMP => IMP. Reaction R00181. No gene is listed for this step.
2. IMP => Inosine. IMP + H2O <=> Inosine + Orthophosphate (R01126, EC 3.1.3.5). Catalysed by 5'/3'-nucleotidase: surE (L9S41_03475).
3. From the substrate of step 1: AMP => Adenosine. AMP + H2O <=> Adenosine + Orthophosphate (R00183, EC 3.1.3.5). Catalysed by 5'/3'-nucleotidase: surE.
4. Adenosine => Inosine. Adenosine + H2O <=> Inosine + Ammonia (R01560, EC 3.5.4.4). Catalysed by purine-nucleoside/S-methyl-5'-thioadenosine phosphorylase / adenosine deaminase: pgeF (L9S41_08415).
5. Inosine <=> Hypoxanthine. Inosine + Orthophosphate <=> Hypoxanthine + alpha-D-Ribose 1-phosphate (R01863, EC 2.4.2.1). Catalysed by purine-nucleoside phosphorylase: L9S41_06590; purine-nucleoside/S-methyl-5'-thioadenosine phosphorylase / adenosine deaminase: pgeF; purine/pyrimidine-nucleoside phosphorylase: L9S41_15380.
6. Hypoxanthine => Xanthine. Reaction R01768 or R01769. No gene is listed for this step.
7. Xanthine => Urate. Reaction R02103 or R02107. No gene is listed for this step.

## Guanine ribonucleotide degradation, GMP => Urate (module M00959, partly present)
1. GMP => Guanosine. GMP + H2O <=> Guanosine + Orthophosphate (R01227, EC 3.1.3.5). Catalysed by 5'/3'-nucleotidase: surE.
2. Guanosine <=> Guanine. Guanosine + Orthophosphate <=> Guanine + alpha-D-Ribose 1-phosphate (R02147, EC 2.4.2.1). Catalysed by purine-nucleoside phosphorylase: L9S41_06590; purine-nucleoside/S-methyl-5'-thioadenosine phosphorylase / adenosine deaminase: pgeF; purine/pyrimidine-nucleoside phosphorylase: L9S41_15380.
3. Guanine => Xanthine. Reaction R01676. No gene is listed for this step.
4. Xanthine => Urate. Reaction R02103 or R02107. No gene is listed for this step.

## Further reactions
* D-Ribose 5-phosphate => 5-Phospho-alpha-D-ribose 1-diphosphate. ATP + D-Ribose 5-phosphate <=> AMP + 5-Phospho-alpha-D-ribose 1-diphosphate (R01049, EC 2.7.6.1). Catalysed by ribose-phosphate pyrophosphokinase: L9S41_11095, L9S41_17720.
* 1-(5'-Phosphoribosyl)-5-amino-4-imidazolecarboxamide <=> 5-Amino-4-imidazolecarboxyamide. 1-(5'-Phosphoribosyl)-5-amino-4-imidazolecarboxamide + Diphosphate <=> 5-Amino-4-imidazolecarboxyamide + 5-Phospho-alpha-D-ribose 1-diphosphate (R04378, EC 2.4.2.7). Catalysed by adenine phosphoribosyltransferase: L9S41_03500.
* Hypoxanthine => IMP. IMP + Diphosphate <=> Hypoxanthine + 5-Phospho-alpha-D-ribose 1-diphosphate (R01132, EC 2.4.2.8). Catalysed by hypoxanthine phosphoribosyltransferase: hpt (L9S41_11260).
* Adenine <=> Deoxyadenosine. Deoxyadenosine + Orthophosphate <=> Adenine + 2-Deoxy-D-ribose 1-phosphate (R02557, EC 2.4.2.1). Catalysed by purine-nucleoside phosphorylase: L9S41_06590.
* dAMP <=> dADP. ATP + dAMP <=> ADP + dADP (R01547, EC 2.7.4.3). Catalysed by adenylate kinase: L9S41_15040.
* dAMP <=> Deoxyadenosine. dAMP + H2O <=> Deoxyadenosine + Orthophosphate (R02088, EC 3.1.3.5). Catalysed by 5'/3'-nucleotidase: surE.
* Deoxyinosine <=> Hypoxanthine. Deoxyinosine + Orthophosphate <=> Hypoxanthine + 2-Deoxy-D-ribose 1-phosphate (R02748, EC 2.4.2.1). Catalysed by purine-nucleoside phosphorylase: L9S41_06590.
* AMP <=> Adenine. AMP + Diphosphate <=> Adenine + 5-Phospho-alpha-D-ribose 1-diphosphate (R00190, EC 2.4.2.7). Catalysed by adenine phosphoribosyltransferase: L9S41_03500.
* Adenosine <=> Adenine. Adenosine + Orthophosphate <=> Adenine + alpha-D-Ribose 1-phosphate (R01561, EC 2.4.2.1). Catalysed by purine-nucleoside phosphorylase: L9S41_06590; purine-nucleoside/S-methyl-5'-thioadenosine phosphorylase / adenosine deaminase: pgeF; purine/pyrimidine-nucleoside phosphorylase: L9S41_15380.
* Xanthine => Xanthosine 5'-phosphate. Xanthosine 5'-phosphate + Diphosphate <=> Xanthine + 5-Phospho-alpha-D-ribose 1-diphosphate (R02142, EC 2.4.2.8). Catalysed by hypoxanthine phosphoribosyltransferase: hpt.
* Xanthosine 5'-phosphate => Xanthosine. Xanthosine 5'-phosphate + H2O <=> Xanthosine + Orthophosphate (R02719, EC 3.1.3.5). Catalysed by 5'/3'-nucleotidase: surE.
* Xanthosine <=> Xanthine. Xanthosine + Orthophosphate <=> Xanthine + alpha-D-Ribose 1-phosphate (R02297, EC 2.4.2.1). Catalysed by purine-nucleoside phosphorylase: L9S41_06590; purine/pyrimidine-nucleoside phosphorylase: L9S41_15380.
* Carbamoyl phosphate => HCO3- + Ammonia. ATP + Ammonia + HCO3- <=> ADP + Carbamoyl phosphate + H2O (R00150, EC 2.7.2.2). Catalysed by carbamate kinase: L9S41_13115.
* ADP => P1,P4-Bis(5'-adenosyl)tetraphosphate. ADP + ATP <=> Orthophosphate + P1,P4-Bis(5'-adenosyl)tetraphosphate (R00126, EC 2.7.7.53). Catalysed by ATP adenylyltransferase: L9S41_12975.
* ATP => AMP. ATP + H2O <=> AMP + Diphosphate (R00087, EC 3.6.1.9). Catalysed by nucleoside triphosphate diphosphatase: L9S41_03330.
* ATP => 3',5'-Cyclic AMP. ATP <=> 3',5'-Cyclic AMP + Diphosphate (R00089, EC 4.6.1.1). Catalysed by adenylate cyclase: L9S41_05930.
* ATP => dATP. ATP + Formate <=> dATP + CO2 + H2O (R11634, EC 1.1.98.6). Catalysed by ribonucleoside-triphosphate reductase (formate): L9S41_04955.
* GMP => IMP. IMP + Ammonia + NADP+ <=> GMP + NADPH + H+ (R01134, EC 1.7.1.7). Catalysed by GMP reductase: L9S41_00255.
* Guanine => GMP. GMP + Diphosphate <=> Guanine + 5-Phospho-alpha-D-ribose 1-diphosphate (R01229, EC 2.4.2.8). Catalysed by hypoxanthine phosphoribosyltransferase: hpt.
* dGTP => dGMP. dGTP + H2O <=> dGMP + Diphosphate (R01855, EC 3.6.1.-). Catalysed by XTP/dITP diphosphohydrolase: L9S41_06520.
* dGMP <=> Deoxyguanosine. dGMP + H2O <=> Deoxyguanosine + Orthophosphate (R01968, EC 3.1.3.5). Catalysed by 5'/3'-nucleotidase: surE.
* dGMP <=> dGDP. ATP + dGMP <=> ADP + dGDP (R02090, EC 2.7.4.8). Catalysed by guanylate kinase: gmk.
* N6-Succino-2-amino-2'-deoxyadenylate => dZMP. N6-Succino-2-amino-2'-deoxyadenylate <=> dZMP + Fumarate (R12851, EC 4.3.2.2). Catalysed by adenylosuccinate lyase: purB.
* dZMP => dZDP. dZMP + ATP <=> dZDP + ADP (R12852, EC 2.7.4.8). Catalysed by guanylate kinase: gmk.
* dZDP => dZTP. dZDP + ATP <=> dZTP + ADP (R12853, EC 2.7.4.6). Catalysed by nucleoside-diphosphate kinase: ndk.
* Deoxyguanosine <=> Guanine. Deoxyguanosine + Orthophosphate <=> Guanine + 2-Deoxy-D-ribose 1-phosphate (R01969, EC 2.4.2.1). Catalysed by purine-nucleoside phosphorylase: L9S41_06590.
* dGTP => Deoxyguanosine. dGTP + H2O <=> Deoxyguanosine + Triphosphate (R01856, EC 3.1.5.1). Catalysed by dGTPase: L9S41_03550, L9S41_08105.
* GTP => GMP. GTP + H2O <=> GMP + Diphosphate (R00426, EC 3.6.1.9). Catalysed by nucleoside triphosphate diphosphatase: L9S41_03330.
* GTP => Guanosine 3'-diphosphate 5'-triphosphate. ATP + GTP <=> AMP + Guanosine 3'-diphosphate 5'-triphosphate (R00429, EC 2.7.6.5). Catalysed by GTP diphosphokinase / guanosine-3',5'-bis(diphosphate) 3'-diphosphatase: L9S41_12170, L9S41_12220.
* Guanosine 3'-diphosphate 5'-triphosphate <=> Guanosine 3',5'-bis(diphosphate). Guanosine 3'-diphosphate 5'-triphosphate + H2O <=> Guanosine 3',5'-bis(diphosphate) + Orthophosphate (R03409, EC 3.6.1.11, 3.6.1.40). Catalysed by exopolyphosphatase / guanosine-5'-triphosphate,3'-diphosphate pyrophosphatase: L9S41_02050.
* Guanosine 3',5'-bis(diphosphate) <=> GDP. Guanosine 3',5'-bis(diphosphate) + H2O <=> GDP + Diphosphate (R00336, EC 3.1.7.2). Catalysed by GTP diphosphokinase / guanosine-3',5'-bis(diphosphate) 3'-diphosphatase: L9S41_12170, L9S41_12220.
* GTP => 3',5'-Cyclic GMP. GTP <=> 3',5'-Cyclic GMP + Diphosphate (R00434, EC 4.6.1.1). Catalysed by adenylate cyclase: L9S41_05930.
* GTP => dGTP. GTP + Formate <=> dGTP + CO2 + H2O (R11633, EC 1.1.98.6). Catalysed by ribonucleoside-triphosphate reductase (formate): L9S41_04955.
* IDP <=> ITP. ATP + IDP <=> ADP + ITP (R00722, EC 2.7.4.6). Catalysed by nucleoside-diphosphate kinase: ndk.
* ITP => IMP. ITP + H2O <=> IMP + Diphosphate (R00720, EC 3.6.1.66). Catalysed by XTP/dITP diphosphohydrolase: L9S41_06520; nucleoside triphosphate diphosphatase: L9S41_03330.
* ADP-ribose => D-Ribose 5-phosphate. ADP-ribose + H2O <=> AMP + D-Ribose 5-phosphate (R01054, EC 3.6.1.13, 3.6.1.-). Catalysed by ADP-ribose diphosphatase: L9S41_00855.
* alpha-D-Ribose 1-phosphate <=> D-Ribose 5-phosphate (R01057, EC 5.4.2.7). Catalysed by phosphopentomutase: L9S41_08085.
* XTP => Xanthosine 5'-phosphate. XTP + H2O <=> Xanthosine 5'-phosphate + Diphosphate (R02720, EC 3.6.1.66). Catalysed by XTP/dITP diphosphohydrolase: L9S41_06520.
* dIDP <=> dITP. ATP + dIDP <=> ADP + dITP (R03530, EC 2.7.4.6). Catalysed by nucleoside-diphosphate kinase: ndk.
* dITP => 2'-Deoxyinosine 5'-phosphate. dITP + H2O <=> 2'-Deoxyinosine 5'-phosphate + Diphosphate (R03531, EC 3.6.1.66). Catalysed by XTP/dITP diphosphohydrolase: L9S41_06520.
* 2',3'-Cyclic AMP => 3'-AMP. 2',3'-Cyclic AMP + H2O <=> 3'-AMP (R03537, EC 3.1.4.16). Catalysed by 2',3'-cyclic-nucleotide 2'-phosphodiesterase: L9S41_06015.
* 3'-AMP => Adenosine. 3'-AMP + H2O <=> Adenosine + Orthophosphate (R01562, EC 3.1.3.6). Catalysed by 5'/3'-nucleotidase: surE.
* 2',3'-Cyclic GMP => Guanosine 3'-phosphate. 2',3'-Cyclic GMP + H2O <=> Guanosine 3'-phosphate (R05135, EC 3.1.4.16). Catalysed by 2',3'-cyclic-nucleotide 2'-phosphodiesterase: L9S41_06015.
* Guanosine 3'-phosphate => Guanosine. Guanosine 3'-phosphate + H2O <=> Guanosine + Orthophosphate (R02148, EC 3.1.3.6). Catalysed by 5'/3'-nucleotidase: surE.
* Sulfate => Adenylyl sulfate. ATP + Sulfate <=> Diphosphate + Adenylyl sulfate (R00529, EC 2.7.7.4). Catalysed by bifunctional enzyme CysN/CysC: cysN (L9S41_08715); sulfate adenylyltransferase subunit 2: cysD (L9S41_08710).
* Adenylyl sulfate => 3'-Phosphoadenylyl sulfate. ATP + Adenylyl sulfate <=> ADP + 3'-Phosphoadenylyl sulfate (R00509, EC 2.7.1.25). Catalysed by bifunctional enzyme CysN/CysC: cysN.
* Adenylyl sulfate => P1,P4-Bis(5'-adenosyl)tetraphosphate. Adenylyl sulfate + ATP <=> Sulfate + P1,P4-Bis(5'-adenosyl)tetraphosphate (R01618, EC 2.7.7.53). Catalysed by ATP adenylyltransferase: L9S41_12975.

## Compounds on the reference map, across all species
ATP; ADP; CO2; Ammonia; AMP; GDP; Glycine; DNA; GTP; RNA; Glyoxylate; 3'-Phosphoadenylyl sulfate; Adenosine 3',5'-bisphosphate; Sulfate; L-Glutamine; ITP; Urea; IDP; D-Ribose 5-phosphate; 5-Phospho-alpha-D-ribose 1-diphosphate; IMP; dATP; GMP; Adenine; Carbamoyl phosphate; dADP; Oxalate; Adenosine; Adenylyl sulfate; Guanine; Hypoxanthine; dGTP; HCO3-; Inosine; ADP-ribose; Deoxyguanosine; dAMP; dGDP; dGMP; Urate; Xanthine; Guanosine; Allantoate; Deoxyadenosine; 3',5'-Cyclic AMP; (S)-Ureidoglycolate; alpha-D-Ribose 1-phosphate; Xanthosine 5'-phosphate; XTP; Oxalureate; 3',5'-Cyclic GMP; Guanosine 3',5'-bis(diphosphate); P1,P4-Bis(5'-adenosyl)tetraphosphate; P1,P4-Bis(5'-guanosyl) tetraphosphate; dIDP; dITP; 3'-AMP; Oxamate; Xanthosine; (S)-Ureidoglycine; (R)(-)-Allantoin; (S)-Allantoin; 2',3'-Cyclic AMP; N-Formiminoglycine; 5-Phosphoribosylamine; Aminoimidazole ribotide; Adenosine tetraphosphate; Inosine 5'-tetraphosphate; N6-(1,2-Dicarboxyethyl)-AMP; 5'-Phosphoribosylglycinamide; 5-Amino-4-imidazolecarboxyamide; 5'-Phosphoribosyl-N-formylglycinamide; P1,P4-Bis(5'-xanthosyl) tetraphosphate; Guanosine 3'-diphosphate 5'-triphosphate; 2-(Formamido)-N1-(5'-phosphoribosyl)acetamidine; 1-(5'-Phosphoribosyl)-5-amino-4-imidazolecarboxamide; 1-(5'-Phosphoribosyl)-5-formamido-4-imidazolecarboxamide; 1-(5-Phospho-D-ribosyl)-5-amino-4-imidazolecarboxylate; 1-(5'-Phosphoribosyl)-5-amino-4-(N-succinocarboxamide)-imidazole; 5-Aminoimidazole; Deoxyinosine; Urate-3-ribonucleoside; 5-Ureido-4-imidazole carboxylate; 5-Amino-4-imidazole carboxylate; Acetyl adenylate; Guanosine 3'-phosphate; 2',3'-Cyclic GMP; Imidazolone; 2'-Deoxyinosine 5'-phosphate; P1,P3-Bis(5'-adenosyl) triphosphate; 5'-Benzoylphosphoadenosine; 5'-Butyrylphosphoinosine; 5-Hydroxyisourate; 5-Hydroxy-2-oxo-4-ureido-2,5-dihydro-1H-imidazole-5-carboxylate; 5-Carboxyamino-1-(5-phospho-D-ribosyl)imidazole; N6-Succino-2-amino-2'-deoxyadenylate; dZMP; dZDP; dZTP; 8-Hydroxyadenine; 2,8-Dihydroxyadenine

## Modules complete in this genome
* De novo purine biosynthesis, PRPP + glutamine => IMP (M00048)
* Adenine ribonucleotide biosynthesis, IMP => ADP,ATP (M00049)
* Guanine ribonucleotide biosynthesis, IMP => GDP,GTP (M00050)
* PRPP biosynthesis, ribose-5P => PRPP (M00005)

## Related pathways
* Pentose phosphate pathway; Arginine biosynthesis; Alanine, aspartate and glutamate metabolism; Glycine, serine and threonine metabolism; Histidine metabolism; Glyoxylate and dicarboxylate metabolism; Thiamine metabolism; Riboflavin metabolism; Folate biosynthesis
